Organism: Saccharicrinis carchari. Proteins placed by automatic annotation (unreviewed entries).

Other members. Genes: SAMN06265379_10636 (A0A521DPF7)

Pathway: phosphatidylethanolamine biosynthesis (phospholipid metabolism) in Saccharicrinis carchari.
